# Taurine and hypotaurine metabolism - Tympanuchus pallidicinctus (lesser prairie-chicken)
KEGG pathway tpai00430
Organism: Tympanuchus pallidicinctus (lesser prairie-chicken) (Eukaryotes > Animals > Birds > Galliformes)
The steps and any description are KEGG's general ones. This genome's genes are matched to them by orthology.
Class: Metabolism > Metabolism of other amino acids

Reactions
L-Cysteine => 3-Sulfino-L-alanine. L-Cysteine + Oxygen <=> 3-Sulfino-L-alanine (R00893, EC 1.13.11.20). Catalysed by cysteine dioxygenase: CDO1 (128089421).
L-Cysteate => Taurine. L-Cysteate <=> Taurine + CO2 (R01682, EC 4.1.1.15, 4.1.1.29). Catalysed by glutamate decarboxylase: GAD1 (128077118), GAD2 (128086142); sulfinoalanine decarboxylase / aspartate 1-decarboxylase: GADL1 (128086892).
Taurine => 5-L-Glutamyl-taurine. (5-L-Glutamyl)-peptide + Taurine <=> Peptide + 5-L-Glutamyl-taurine (R01687, EC 2.3.2.2). Catalysed by gamma-glutamyltranspeptidase / glutathione hydrolase: GGT7 (128080905); gamma-glutamyltranspeptidase / glutathione hydrolase / leukotriene-C4 hydrolase: GGT1 (128083862), GGT5 (128083864).
Taurine => Taurocholate. Choloyl-CoA + Taurine <=> CoA + Taurocholate (R03720, EC 2.3.1.65). Catalysed by bile acid-CoA:amino acid N-acyltransferase: 128085669.
3-Sulfino-L-alanine => Hypotaurine. 3-Sulfino-L-alanine <=> Hypotaurine + CO2 (R02466, EC 4.1.1.15, 4.1.1.29). Catalysed by glutamate decarboxylase: GAD1, GAD2; sulfinoalanine decarboxylase / aspartate 1-decarboxylase: GADL1.
Hypotaurine => Taurine. Hypotaurine + NADPH + H+ + Oxygen <=> Taurine + NADP+ + H2O (R12959, EC 1.8.1.-). Catalysed by dimethylaniline monooxygenase (N-oxide forming) / hypotaurine monooxygenase: 128072277, 128072278, 128072659.
Cysteamine => Hypotaurine. Cysteamine + Oxygen <=> Hypotaurine (R02467, EC 1.13.11.19). Catalysed by cysteamine dioxygenase: ADO (128077858).
